Glycolysis / Gluconeogenesis in Rhizobium favelukesii LPU83
Subsystem of EMBL GEMs Rhizobium favelukesii LPU83, a genome-scale metabolic model of Rhizobium favelukesii LPU83. It holds 20 reactions and 29 genes.
The model file names no subsystems; reactions are grouped by the subsystem or pathway that their identifiers have in BiGG, VMH, KEGG or MetaCyc, so a group may be only a fragment of its pathway.

- Ethanol + Nicotinamide adenine dinucleotide phosphate ⇌ Acetaldehyde + H+ + Nicotinamide adenine dinucleotide phosphate - reduced in the cytosol. Alcohol dehydrogenase (ethanol, NADP) (EC 1.1.1.1, 1.1.1.184, 1.1.1.2), encoded by WP_024314224.1 or WP_024315930.1.
- D-Glycerate 2-phosphate ⇌ H2O + Phosphoenolpyruvate in the cytosol. Enolase (EC 4.2.1.11), encoded by WP_024316968.1.
- ADP + H+ + Phosphoenolpyruvate → ATP + Pyruvate in the cytosol. Pyruvate kinase (EC 2.7.1.40), encoded by WP_024317296.1 or WP_037070218.1.
- D-Fructose 1,6-bisphosphate + H2O → D-Fructose 6-phosphate + Phosphate in the cytosol. Fructose-bisphosphatase (EC 3.1.3.11), encoded by WP_024315903.1.
- D-Fructose 6-phosphate ⇌ Dihydroxyacetone + Glyceraldehyde 3-phosphate in the cytosol. Fructose 6-phosphate aldolase (EC 4.1.2), no gene assigned.
- Glyceraldehyde 3-phosphate + Nicotinamide adenine dinucleotide + Phosphate ⇌ 3-Phospho-D-glyceroyl phosphate + H+ + Nicotinamide adenine dinucleotide - reduced in the cytosol. Glyceraldehyde-3-phosphate dehydrogenase (EC 1.2.1.59), encoded by WP_024315382.1.
- 3-Phospho-D-glyceroyl phosphate + H+ + Nicotinamide adenine dinucleotide phosphate - reduced → Glyceraldehyde 3-phosphate + Nicotinamide adenine dinucleotide phosphate + Phosphate in the cytosol. Glyceraldehyde-3-phosphate dehydrogenase (NAD(P)+) (phosphorylating) (EC 1.2.1.59), encoded by WP_024315382.1.
- Dihydroxyacetone phosphate ⇌ Glyceraldehyde 3-phosphate in the cytosol. Triose-phosphate isomerase (EC 5.3.1.1), encoded by WP_024314117.1 or WP_024314820.1 or WP_024315601.1 or WP_024317262.1.
- 3-Phospho-D-glycerate + ATP ⇌ 3-Phospho-D-glyceroyl phosphate + ADP in the cytosol. Phosphoglycerate kinase (EC 2.7.2.3), encoded by WP_024317262.1.
- Beta D glucose 6 phosphate ⇌ D-Fructose 6-phosphate in the cytosol. Glucose 6 phosphate isomerase (EC 5.3.1.9), encoded by WP_024316716.1.
- D-Glucose 6-phosphate ⇌ D-Fructose 6-phosphate in the cytosol. Glucose-6-phosphate isomerase (EC 5.3.1.9), encoded by WP_024316716.1.
- ATP + D-Glucose → ADP + D-Glucose 6-phosphate + H+ in the cytosol. Hexokinase (D-glucose:ATP) (EC 2.7.1.2), encoded by WP_024313445.1 or WP_024315260.1 or WP_024316731.1 or WP_024317352.1 or WP_024318776.1.
- GTP + Oxaloacetate → CO2 + GDP + Phosphoenolpyruvate in the cytosol. PEPCK re (EC 4.1.1.32), encoded by WP_024313178.1.
- D-Glycerate 2-phosphate ⇌ 3-Phospho-D-glycerate in the cytosol. Phosphoglycerate mutase (EC 5.4.2.12), encoded by WP_024313448.1 or WP_024314248.1 or WP_024316389.1.
- Glycogen → Branching glycogen in the cytosol. 1,4-alpha-glucan branching enzyme (glycogen -> bglycogen) (EC 2.4.1.18), encoded by WP_024314166.1 or WP_024315881.1.
- Branching glycogen + Phosphate → D-Glucose 1-phosphate in the cytosol. Glycogen phosphorylase (EC 2.4.1.1), encoded by WP_024315882.1.
- ATP + D-Glucose 1-phosphate + H+ → ADPglucose + Diphosphate in the cytosol. Glucose-1-phosphate adenylyltransferase (EC 2.7.7.27), encoded by WP_024315880.1 or WP_024318213.1.
- ADPglucose → ADP + Glycogen + H+ in the cytosol. Glycogen synthase (ADPGlc) (EC 2.4.1.21), encoded by WP_024315879.1 or WP_024317076.1.
- Glycogen + Phosphate → D-Glucose 1-phosphate in the cytosol. Glycogen phosphorylase, encoded by WP_024315881.1 or WP_024315882.1.
- Branching glycogen → Glycogen in the cytosol. Glycogen debranching enzyme (bglycogen -> glycogen) (EC 2.4.1.18), encoded by WP_024316320.1.